Protein biosynthesis > organelle machinery > mitochondrial ribosome > small ribosomal subunit proteome > component mtRPS15
Zostera marina, MapMan bin assignment (PLAZA 5.0)

Identifier: 17.7.1.2.13
Parent bin: Protein biosynthesis > organelle machinery > mitochondrial ribosome > small ribosomal subunit proteome

Genes assigned to this bin (1):
- Zosma05g30920
